MapMan bin: Protein biosynthesis > organelle machinery > translation initiation
Species: Petunia axillaris
Database: MapMan bin assignment (PLAZA 5.0)
Identifier: 17.7.3
Parent bin: Protein biosynthesis > organelle machinery
Child terms with annotated genes: Protein biosynthesis > organelle machinery > translation initiation > methionyl-tRNA formyltransferase (1); Protein biosynthesis > organelle machinery > translation initiation > initiation factor (IF-1) (2); Protein biosynthesis > organelle machinery > translation initiation > initiation factor (IF-2) (2); Protein biosynthesis > organelle machinery > translation initiation > initiation factor (IF-3) (2)

Protein biosynthesis > organelle machinery > translation initiation > methionyl-tRNA formyltransferase (1):
Peaxi162Scf00803g00420

Protein biosynthesis > organelle machinery > translation initiation > initiation factor (IF-1) (2):
Peaxi162Scf00299g00114, Peaxi162Scf00652g00418

Protein biosynthesis > organelle machinery > translation initiation > initiation factor (IF-2) (2):
Peaxi162Scf00111g00527, Peaxi162Scf00074g01326

Protein biosynthesis > organelle machinery > translation initiation > initiation factor (IF-3) (2):
Peaxi162Scf00362g00530 Peaxi162Scf00401g00330
